Transport, extracellular in Mycobacterium celeriflavum DSM 46765
Subsystem of EMBL GEMs Mycobacterium celeriflavum DSM 46765, a genome-scale metabolic model of Mycobacterium celeriflavum DSM 46765. It holds 27 reactions and 19 genes.
The model file names no subsystems; reactions are grouped by the subsystem or pathway that their identifiers have in BiGG, VMH, KEGG or MetaCyc, so a group may be only a fragment of its pathway.

1. Acetaldehyde reversible transport (ACALDt)
   Acetaldehyde [extracellular space] <-> Acetaldehyde [cytosol]
   Genes: none (spontaneous)

2. 2 oxoglutarate reversible transport via symport (AKGt2r)
   2-Oxoglutarate [extracellular space] + H+ [extracellular space] <-> 2-Oxoglutarate [cytosol] + H+ [cytosol]
   Genes: WP_067221358.1 or WP_083003157.1

3. L alanine reversible transport via proton symport (ALAt2r)
   L-Alanine [extracellular space] + H+ [extracellular space] <-> L-Alanine [cytosol] + H+ [cytosol]
   Genes: WP_083000059.1

4. Alanine-Sodium symporter (ALAt4)
   L-Alanine [extracellular space] + Sodium [extracellular space] -> L-Alanine [cytosol] + Sodium [cytosol]
   Genes: WP_083000059.1

5. L arganine reversible transport via proton symport (ARGt2r)
   L-Arginine [extracellular space] + H+ [extracellular space] -> L-Arginine [cytosol] + H+ [cytosol]
   Genes: WP_083004875.1

6. ARGtiDF (ARGt5r)
   L-Arginine [extracellular space] <-> L-Arginine [cytosol]
   Genes: WP_083006212.1

7. Benzoate transport (diffusion) (BZt)
   Benzoate [extracellular space] <-> Benzoate [cytosol]
   Genes: none (spontaneous)

8. CAATPS
   ATP [cytosol] + 2 Calcium [cytosol] + H2O [cytosol] -> ADP [cytosol] + Phosphate [cytosol] + 2 Calcium [extracellular space] + H+ [extracellular space]
   Genes: WP_083002120.1

9. CO2 transporter via diffusion (CO2t)
   CO2 [extracellular space] <-> CO2 [cytosol]
   Genes: none (spontaneous)

10. Ethanolamine transport via diffusion  extracellular (ETHAt)
   Ethanolamine [extracellular space] <-> Ethanolamine [cytosol]

11. L-fucose transport via proton symport (FUCt)
   L-Fucose [extracellular space] + H+ [extracellular space] <-> L-Fucose [cytosol] + H+ [cytosol]
   Genes: WP_083003184.1

12. Glyceraldehyde facilitated diffusion (GLYALDt)
   D-Glyceraldehyde [extracellular space] <-> D-Glyceraldehyde [cytosol]

13. Glycine reversible transport via proton symport (GLYt2r)
   Glycine [extracellular space] + H+ [extracellular space] <-> Glycine [cytosol] + H+ [cytosol]
   Genes: WP_083000059.1

14. H2O transport via diffusion (H2Ot)
   H2O [extracellular space] <-> H2O [cytosol]
   Genes: WP_083000213.1 (can also be spontaneous)

15. H2St
   Hydrogen sulfide [extracellular space] <-> Hydrogen sulfide [cytosol]
   Genes: none (spontaneous)

16. Potassium reversible transport  via proton symport (Kt2r)
   H+ [extracellular space] + Potassium [extracellular space] -> H+ [cytosol] + Potassium [cytosol]
   Genes: WP_083003016.1

17. LYStiDF (LYSt5r)
   L-Lysine [extracellular space] <-> L-Lysine [cytosol]
   Genes: WP_083006212.1

18. Methanol diffusion (MEOHt2)
   Methanol [extracellular space] <-> Methanol [cytosol]

19. Sodium proton antiporter  HNA is 11 (NAt3_1)
   Sodium [cytosol] + H+ [extracellular space] -> H+ [cytosol] + Sodium [extracellular space]
   Genes: WP_059164850.1 or WP_083000225.1 or WP_083003345.1 or WP_083003348.1 or WP_083003506.1 or WP_083003579.1

20. Ammonia reversible transport (NH4t)
   Ammonium [extracellular space] <-> Ammonium [cytosol]
   Genes: WP_067225086.1 (can also be spontaneous)

21. NO transport (diffusion) (NOt)
   Nitric oxide [extracellular space] <-> Nitric oxide [cytosol]

22. O2 transport  diffusion (O2t)
   O2 [extracellular space] <-> O2 [cytosol]
   Genes: none (spontaneous)

23. Ornithine transport via diffusion (ORNt)
   Ornithine [extracellular space] <-> Ornithine [cytosol]
   Genes: WP_083006212.1

24. Pantothenate reversible transport via proton symport (PNTOt2)
   H+ [extracellular space] + (R)-Pantothenate [extracellular space] <-> H+ [cytosol] + (R)-Pantothenate [cytosol]
   Genes: WP_083001769.1

25. L proline reversible transport via proton symport (PROt2r)
   H+ [extracellular space] + L-Proline [extracellular space] <-> H+ [cytosol] + L-Proline [cytosol]
   Genes: WP_067219366.1

26. Spermidine transport out via proton antiport (SPMDt3)
   Spermidine [cytosol] + H+ [extracellular space] -> H+ [cytosol] + Spermidine [extracellular space]
   Genes: WP_083002046.1

27. Succinate transport via proton symport (SUCCt2r)
   H+ [extracellular space] + Succinate [extracellular space] <-> H+ [cytosol] + Succinate [cytosol]
   Genes: WP_067221358.1